Organism: Frankia alni ACN14a. Proteins placed by automatic annotation (unreviewed entries).

Sub-pathway: (S)-malate from isocitrate
Step 2 of 2: malate synthase (EC 2.3.3.9). Genes: aceB (FRAAL5481, Q0REJ5)
  glyoxylate + acetyl-CoA + H2O = (S)-malate + CoA + H(+) [RHEA:18181]

Pathway: glyoxylate cycle (carbohydrate metabolism) in Frankia alni ACN14a.
